Pentose and glucuronate interconversions in Tetrapisispora phaffii
Subsystem of ecModel_batch_curated (Yeast-Species-GEMs, ec_Tetrapisispora_phaffii_GEM), a genome-scale metabolic model of Tetrapisispora phaffii. It holds 13 reactions and 13 genes.

1. alcohol dehydrogenase (glycerol, NADP) (r_0164), EC 1.1.1.-, 1.1.1.21
   D-glyceraldehyde + H+ + NADPH -> glycerol + NADP(+)  (cytoplasm)
   Genes: G8BTQ1_TETPH or G8BYE3_TETPH or G8BVD1_TETPH or G8BTP1_TETPH

2. aldehyde dehydrogenase (2-methylbutanol, NADP) (r_0168), EC 1.1.1.-, 1.1.1.2
   2-methylbutanal + H+ + NADPH -> 2-methylbutanol + NADP(+)  (cytoplasm)
   Genes: G8BVD1_TETPH or G8BTP1_TETPH or G8BVA9_TETPH or G8BMH1_TETPH

3. aldehyde dehydrogenase (2-phenylethanol, NADP) (r_0171), EC 1.1.1.2
   H+ + NADPH + phenylacetaldehyde -> 2-phenylethanol + NADP(+)  (cytoplasm)
   Genes: G8BVA9_TETPH or G8BMH1_TETPH

4. aldehyde dehydrogenase (isoamyl alcohol, NADP) (r_0181), EC 1.1.1.2
   3-methylbutanal + H+ + NADPH -> isoamylol + NADP(+)  (cytoplasm)
   Genes: G8BVA9_TETPH or G8BMH1_TETPH

5. aldehyde dehydrogenase (isobutyl alcohol, NADP) (r_0184), EC 1.1.1.2
   H+ + isobutyraldehyde + NADPH -> isobutanol + NADP(+)  (cytoplasm)
   Genes: G8BVA9_TETPH or G8BMH1_TETPH

6. arabinose reductase (r_0205), EC 1.1.1.-, 1.1.1.21
   H+ + L-arabinose + NADPH -> L-arabinitol + NADP(+)  (cytoplasm)
   Genes: G8BTQ1_TETPH or G8BYE3_TETPH

7. L-lactaldehyde:NADP+ 1-oxidoreductase (r_0688), EC 1.1.1.-, 1.1.1.21, 1.1.1.265, 1.1.1.283
   H+ + methylglyoxal + NADPH -> (S)-lactaldehyde + NADP(+)  (cytoplasm)
   Genes: G8C1E7_TETPH or G8BTQ1_TETPH or G8BYE3_TETPH or G8BUR3_TETPH or G8C1R3_TETPH or G8C1R3_TETPH or Tetrapisispora_phaffii@Seq_3684 or G8C1R3_TETPH

8. xylose reductase (r_1093), EC 1.1.1.-, 1.1.1.21
   D-xylose + H+ + NADPH -> NADP(+) + xylitol  (cytoplasm)
   Genes: G8BTQ1_TETPH or G8BYE3_TETPH

9. xylulokinase (r_1094), EC 2.7.1.17
   ATP + D-xylulose -> ADP + D-xylulose 5-phosphate + H+  (cytoplasm)
   Genes: G8BMH9_TETPH

10. ribulose 5-phosphate 3-epimerase (reversible) (No1) (r_0984_REVNo1)
   D-xylulose 5-phosphate + 2.1368e-07 prot_G8BPQ8 -> D-ribulose 5-phosphate  (cytoplasm)
   Genes: G8BPQ8_TETPH

11. ribulose 5-phosphate 3-epimerase (No1) (r_0984No1)
   D-ribulose 5-phosphate + 2.1368e-07 prot_G8BPQ8 -> D-xylulose 5-phosphate  (cytoplasm)
   Genes: G8BPQ8_TETPH

12. UTP-glucose-1-phosphate uridylyltransferase (No1) (r_1084No1)
   D-glucose 1-phosphate + H+ + UTP + 6.9444e-06 prot_G8BQR5 -> diphosphate + UDP-D-glucose  (cytoplasm)
   Genes: G8BQR5_TETPH

13. UTP-glucose-1-phosphate uridylyltransferase (reversible) (No1) (r_1084_REVNo1)
   diphosphate + UDP-D-glucose + 4.3745e-05 prot_G8BQR5 -> D-glucose 1-phosphate + H+ + UTP  (cytoplasm)
   Genes: G8BQR5_TETPH

Genes: G8BTQ1_TETPH, G8BYE3_TETPH, G8BVD1_TETPH, G8BTP1_TETPH, G8BVA9_TETPH, G8BMH1_TETPH, G8C1E7_TETPH, G8BUR3_TETPH, G8C1R3_TETPH, Tetrapisispora_phaffii@Seq_3684, G8BMH9_TETPH, G8BPQ8_TETPH, G8BQR5_TETPH